AMP biosynthesis via de novo pathway in Roseisalinus antarcticus

Class: Purine metabolism. Proteins placed by automatic annotation (unreviewed entries).

Sub-pathway: AMP from IMP
Step 1 of 2: adenylosuccinate synthase (EC 6.3.4.4). Genes: purA (ROA7023_01524, A0A1Y5SFS7)
  IMP + L-aspartate + GTP = N(6)-(1,2-dicarboxyethyl)-AMP + GDP + phosphate + 2 H(+) [RHEA:15753]
Step 2 of 2: adenylosuccinate lyase (EC 4.3.2.2). Genes: purB (ROA7023_02479, A0A1Y5T3E6)
  N(6)-(1,2-dicarboxyethyl)-AMP = fumarate + AMP [RHEA:16853]
  (2S)-2-[5-amino-1-(5-phospho-beta-D-ribosyl)imidazole-4-carboxamido]succinate = 5-amino-1-(5-phospho-beta-D-ribosyl)imidazole-4-carboxamide + fumarate [RHEA:23920]
